NAD(+) biosynthesis in Haloterrigena salina JCM 13891

Class: Cofactor biosynthesis. Proteins placed by automatic annotation (unreviewed entries).

Sub-pathway: NAD(+) from deamido-NAD(+) (ammonia route)
Step 1 of 1: NAD(+) synthase (EC 6.3.1.5). Genes: C477_06291 (M0CC20), nadE (C477_01994, M0CJ14)
  deamido-NAD(+) + NH4(+) + ATP = AMP + diphosphate + NAD(+) + H(+) [RHEA:21188]

Sub-pathway: NAD(+) from nicotinamide D-ribonucleotide
Step 1 of 1: nicotinamide-nucleotide adenylyltransferase (EC 2.7.7.1). Genes: C477_19929 (M0BUP9)
  beta-nicotinamide D-ribonucleotide + ATP + H(+) = diphosphate + NAD(+) [RHEA:21360]

Sub-pathway: nicotinate D-ribonucleotide from nicotinate
Step 1 of 1: nicotinate phosphoribosyltransferase (EC 6.3.4.21). Genes: C477_02354 (M0CLV2)
  5-phospho-alpha-D-ribose 1-diphosphate + nicotinate + ATP + H2O = nicotinate beta-D-ribonucleotide + ADP + phosphate + diphosphate [RHEA:36163]

Sub-pathway: quinolinate from iminoaspartate
Step 1 of 1: quinolinate synthase (EC 2.5.1.72). Genes: nadA (C477_18215, M0BZP6)
  iminosuccinate + dihydroxyacetone phosphate = quinolinate + phosphate + 2 H2O + H(+) [RHEA:25888]

Sub-pathway: nicotinate D-ribonucleotide from quinolinate
Step 1 of 1: nicotinate-nucleotide diphosphorylase (carboxylating) (EC 2.4.2.19). Genes: C477_18205 (M0BYI4)
  nicotinate beta-D-ribonucleotide + CO2 + diphosphate = quinolinate + 5-phospho-alpha-D-ribose 1-diphosphate + 2 H(+) [RHEA:12733]

Not placed at a step:
Other members. Genes: C477_18210 (M0BXM4)
